Organism: Allochromatium vinosum DSM 180. Proteins placed by automatic annotation (unreviewed entries).

Other members. Genes: lspA (Alvin_1978, D3RUP3)

Pathway: lipoprotein biosynthesis (signal peptide cleavage) (protein modification) in Allochromatium vinosum DSM 180.
